Purine and Pyrimidine Biosynthesis in Xylophilus ampelinus CCH5 B3
Subsystem of EMBL GEMs Xylophilus ampelinus CCH5 B3, a genome-scale metabolic model of Xylophilus ampelinus CCH5 B3. It holds 24 reactions and 26 genes.
The model file names no subsystems; reactions are grouped by the subsystem or pathway that their identifiers have in BiGG, VMH, KEGG or MetaCyc, so a group may be only a fragment of its pathway.

reaction | equation | compartment | EC | gene rule | PMID
ASPCT: Aspartate carbamoyltransferase | L-Aspartate + Carbamoyl phosphate => N-Carbamoyl-L-aspartate + H+ + Phosphate | cytosol | 2.1.3.2 | WP_066113861.1 | -
DHORTS: Dihydroorotase | (S)-Dihydroorotate + H2O <=> N-Carbamoyl-L-aspartate + H+ | cytosol | 3.5.2.3 | WP_066113608.1 or WP_066113863.1 or WP_066115791.1 | -
CTPS2: CTP synthase (glutamine) | ATP + L-Glutamine + H2O + UTP => ADP + CTP + L-Glutamate + 2 H+ + Phosphate | cytosol | 6.3.4.2 | WP_066114168.1 | -
DHORD2: Dihydoorotic acid dehydrogenase (quinone8) | (S)-Dihydroorotate + Ubiquinone-8 => Orotate + Ubiquinol-8 | cytosol | - | WP_066117859.1 | -
ORPT: Orotate phosphoribosyltransferase | Orotidine 5'-phosphate + Diphosphate <=> Orotate + 5-Phospho-alpha-D-ribose 1-diphosphate | cytosol | 2.4.2.10 | WP_066115800.1 | -
GLUPRT: Glutamine phosphoribosyldiphosphate amidotransferase | L-Glutamine + H2O + 5-Phospho-alpha-D-ribose 1-diphosphate => L-Glutamate + Diphosphate + 5-Phospho-beta-D-ribosylamine | cytosol | 2.4.2.14 | WP_066113322.1 or WP_066119402.1 | -
PRAGSr: Phosphoribosylglycinamide synthase | ATP + Glycine + 5-Phospho-beta-D-ribosylamine <=> ADP + N1-(5-Phospho-D-ribosyl)glycinamide + H+ + Phosphate | cytosol | 6.3.4.13 | WP_066120305.1 | -
GARFT: Phosphoribosylglycinamide formyltransferase | 10-Formyltetrahydrofolate + N1-(5-Phospho-D-ribosyl)glycinamide <=> N2-Formyl-N1-(5-phospho-D-ribosyl)glycinamide + H+ + 5,6,7,8-Tetrahydrofolate | cytosol | 2.1.2.2 | WP_066119762.1 | -
PRFGS: Phosphoribosylformylglycinamidine synthase | ATP + N2-Formyl-N1-(5-phospho-D-ribosyl)glycinamide + L-Glutamine + H2O => ADP + 2-(Formamido)-N1-(5-phospho-D-ribosyl)acetamidine + L-Glutamate + H+ + Phosphate | cytosol | 6.3.5.3 | WP_083955455.1 | -
PRAIS: Phosphoribosylaminoimidazole synthase | ATP + 2-(Formamido)-N1-(5-phospho-D-ribosyl)acetamidine => ADP + 5-amino-1-(5-phospho-D-ribosyl)imidazole + 2 H+ + Phosphate | cytosol | 6.3.3.1 | WP_066122521.1 | -
AICART: Phosphoribosylaminoimidazolecarboxamide formyltransferase | 10-Formyltetrahydrofolate + 5-Amino-1-(5-Phospho-D-ribosyl)imidazole-4-carboxamide <=> 5-Formamido-1-(5-phospho-D-ribosyl)imidazole-4-carboxamide + 5,6,7,8-Tetrahydrofolate | cytosol | 2.1.2.3 | WP_066123441.1 | -
IMPC: IMP cyclohydrolase | H2O + IMP <=> 5-Formamido-1-(5-phospho-D-ribosyl)imidazole-4-carboxamide | cytosol | 3.5.4.10 | WP_066123441.1 | -
GART: GAR transformylase-T | ATP + Formate + N1-(5-Phospho-D-ribosyl)glycinamide => ADP + N2-Formyl-N1-(5-phospho-D-ribosyl)glycinamide + H+ + Phosphate | cytosol | 2.1.2.- | WP_083955035.1 | -
DHORD5: Dihydroorotic acid (menaquinone-8) | (S)-Dihydroorotate + Menaquinone 8 => Menaquinol 8 + Orotate | cytosol | - | WP_066117859.1 | -
DHORDi: Dihydoorotic acid dehydrogenase  irreversible | (S)-Dihydroorotate + O2 => Hydrogen peroxide + Orotate | cytosol | 1.3.99.11 | WP_066117859.1 | -
OMPDC: Orotidine-5'-phosphate decarboxylase | H+ + Orotidine 5'-phosphate => CO2 + UMP | cytosol | 4.1.1.23 | WP_066114402.1 or WP_083954983.1 | -
PRASCSi: Phosphoribosylaminoimidazolesuccinocarboxamide synthase | 5-amino-1-(5-phospho-D-ribosyl)imidazole-4-carboxylate + L-Aspartate + ATP => (S)-2-[5-Amino-1-(5-phospho-D-ribosyl)imidazole-4-carboxamido]succinate + ADP + H+ + Phosphate | cytosol | 6.3.2.6 | WP_066119206.1 | -
ADSL2r: Adenylosuccinate lyase | (S)-2-[5-Amino-1-(5-phospho-D-ribosyl)imidazole-4-carboxamido]succinate <=> 5-Amino-1-(5-Phospho-D-ribosyl)imidazole-4-carboxamide + Fumarate | cytosol | 4.3.2.2 | WP_066118080.1 or WP_066121602.1 | -
ADSL1r: Adenylsuccinate lyase | N6-(1,2-Dicarboxyethyl)-AMP <=> AMP + Fumarate | cytosol | 4.3.2.2 | WP_066118080.1 or WP_066121602.1 | -
ADSS: Adenylosuccinate synthase | L-Aspartate + GTP + IMP => N6-(1,2-Dicarboxyethyl)-AMP + GDP + 2 H+ + Phosphate | cytosol | 6.3.4.4 | WP_066121339.1 | -
GMPR: GMP reductase | GMP + 2 H+ + Nicotinamide adenine dinucleotide phosphate - reduced => IMP + Nicotinamide adenine dinucleotide phosphate + Ammonium | cytosol | 1.7.1.7 | WP_066120906.1 | -
IMPD: IMP dehydrogenase | H2O + IMP + Nicotinamide adenine dinucleotide => H+ + Nicotinamide adenine dinucleotide - reduced + Xanthosine 5'-phosphate | cytosol | 1.1.1.205 | WP_066118735.1 or WP_066120270.1 | -
GMPS: GMP synthase | ATP + Ammonium + Xanthosine 5'-phosphate => AMP + GMP + 2 H+ + Diphosphate | cytosol | 6.3.5.2 | WP_083955068.1 | -
GMPS2: GMP synthase | ATP + L-Glutamine + H2O + Xanthosine 5'-phosphate => AMP + L-Glutamate + GMP + 2 H+ + Diphosphate | cytosol | 6.3.5.2 | WP_066120273.1 or WP_083955068.1 | -